Organism: Vibrio tetraodonis subsp. pristinus. Proteins placed by automatic annotation (unreviewed entries).

Sub-pathway: GDP-L-fucose from GDP-alpha-D-mannose
Step 2 of 2: GDP-L-fucose synthase (EC 1.1.1.271). Genes: fcl (GTG28_16160, A0A6L8LXB0)
  GDP-beta-L-fucose + NADP(+) = GDP-4-dehydro-alpha-D-rhamnose + NADPH + H(+) [RHEA:18885]

Pathway: GDP-L-fucose biosynthesis via de novo pathway (nucleotide-sugar biosynthesis) in Vibrio tetraodonis subsp. pristinus.
